Organism: Amycolatopsis coloradensis. Proteins placed by automatic annotation (unreviewed entries).

Member: phosphoenolpyruvate carboxykinase (GTP) (EC 4.1.1.32). Genes: pckG (BS329_06805, A0A1R0L1K3)
  oxaloacetate + GTP = phosphoenolpyruvate + GDP + CO2 [RHEA:10388]
Member: fructose-bisphosphatase (EC 3.1.3.11). Genes: BS329_12480 (A0A1R0KX43)
  beta-D-fructose 1,6-bisphosphate + H2O = beta-D-fructose 6-phosphate + phosphate [RHEA:11064]
Member: triose-phosphate isomerase (EC 5.3.1.1). Genes: tpiA (BS329_25340, A0A1R0KNM2)
  D-glyceraldehyde 3-phosphate = dihydroxyacetone phosphate [RHEA:18585]

Pathway: gluconeogenesis (carbohydrate biosynthesis) in Amycolatopsis coloradensis.
